A KEGG organism pathway
Organism: Mixta calida (Prokaryotes > Bacteria > Enterobacteria > Mixta)
Genes are placed on KEGG's reference pathway by orthology. The organism may not use every step.

## Reaction sequence 1 (genes listed for only part of it)
Step 1: L-Glutamate => 4-Aminobutanoate. Reaction R00261. No gene is listed for this step.
Step 2: 4-Aminobutanoate <=> Succinate semialdehyde. 4-Aminobutanoate + 2-Oxoglutarate <=> Succinate semialdehyde + L-Glutamate (R01648, EC 2.6.1.19). Catalysed by 4-aminobutyrate aminotransferase / (S)-3-amino-2-methylpropionate transaminase / 5-aminovalerate transaminase: gabT (C2E16_13545).
Step 3: Succinate semialdehyde => Succinate. Succinate semialdehyde + NAD+ + H2O <=> Succinate + NADH + H+ (R00713, EC 1.2.1.16, 1.2.1.24). Catalysed by succinate-semialdehyde dehydrogenase / glutarate-semialdehyde dehydrogenase: gabD (C2E16_02520), C2E16_07820; succinate-semialdehyde dehydrogenase: C2E16_05360. Alternatively: Succinate semialdehyde + NADP+ + H2O <=> Succinate + NADPH + H+ (R00714, EC 1.2.1.16, 1.2.1.79). Catalysed by succinate-semialdehyde dehydrogenase / glutarate-semialdehyde dehydrogenase: gabD, C2E16_07820; succinate-semialdehyde dehydrogenase: C2E16_05360.

## Further reactions
- Succinate <=> Fumarate. Quinone + Succinate <=> Hydroquinone + Fumarate (R02164, EC 1.3.5.1). Catalysed by succinate dehydrogenase flavoprotein subunit: C2E16_06525; succinate dehydrogenase iron-sulfur subunit: sdhB (C2E16_06530); succinate dehydrogenase cytochrome b subunit: C2E16_06515; succinate dehydrogenase membrane anchor subunit: sdhD (C2E16_06520); succinate dehydrogenase flavoprotein subunit: C2E16_18580; succinate dehydrogenase iron-sulfur subunit: C2E16_18585; succinate dehydrogenase subunit C: C2E16_18590; succinate dehydrogenase subunit D: C2E16_18595.
- Pyruvate => Acetyl-CoA. Acetyl-CoA + Formate <=> CoA + Pyruvate (R00212, EC 2.3.1.54). Catalysed by formate C-acetyltransferase: pflB (C2E16_07515).
- Pyruvate => (S)-2-Acetolactate. (S)-2-Acetolactate + CO2 <=> 2 Pyruvate (R00226, EC 2.2.1.6). Catalysed by acetolactate synthase I/II/III large subunit: C2E16_19855, C2E16_00090, C2E16_17270, C2E16_04185; acetolactate synthase I/III small subunit: C2E16_04190; acetolactate synthase II small subunit: C2E16_19850.
- (S)-2-Acetolactate => (R)-Acetoin. (S)-2-Acetolactate <=> (R)-Acetoin + CO2 (R02948, EC 4.1.1.5). Catalysed by acetolactate decarboxylase: budA (C2E16_00095).
- (R)-Acetoin <=> (R,R)-Butane-2,3-diol. (R,R)-Butane-2,3-diol + NAD+ <=> (R)-Acetoin + NADH + H+ (R02946, EC 1.1.1.4). Catalysed by meso-butanediol dehydrogenase / (S,S)-butanediol dehydrogenase / diacetyl reductase: C2E16_00085, C2E16_13905.
- Diacetyl => (R)-Acetoin. (R)-Acetoin + NAD+ <=> Diacetyl + NADH + H+ (R02855, EC 1.1.1.303). Catalysed by meso-butanediol dehydrogenase / (S,S)-butanediol dehydrogenase / diacetyl reductase: C2E16_00085, C2E16_13905.
- Diacetyl => (S)-Acetoin. Diacetyl + NADH + H+ <=> (S)-Acetoin + NAD+ (R09078, EC 1.1.1.304). Catalysed by meso-butanediol dehydrogenase / (S,S)-butanediol dehydrogenase / diacetyl reductase: C2E16_00085, C2E16_13905; meso-butanediol dehydrogenase / (S,S)-butanediol dehydrogenase / diacetyl reductase: C2E16_16420.
- (S)-Acetoin <=> (S,S)-Butane-2,3-diol. (S,S)-Butane-2,3-diol + NAD+ <=> (S)-Acetoin + NADH + H+ (R03707, EC 1.1.1.76). Catalysed by meso-butanediol dehydrogenase / (S,S)-butanediol dehydrogenase / diacetyl reductase: C2E16_00085, C2E16_13905; meso-butanediol dehydrogenase / (S,S)-butanediol dehydrogenase / diacetyl reductase: C2E16_16420.
- Butanal => Butanoyl-CoA. Butanal + CoA + NAD+ <=> Butanoyl-CoA + NADH + H+ (R01172, EC 1.2.1.10). Catalysed by acetaldehyde dehydrogenase / alcohol dehydrogenase: C2E16_11290.
- Crotonoyl-CoA <=> (S)-3-Hydroxybutanoyl-CoA. (S)-3-Hydroxybutanoyl-CoA <=> Crotonoyl-CoA + H2O (R03026, EC 4.2.1.17). Catalysed by 3-hydroxyacyl-CoA dehydrogenase / enoyl-CoA hydratase / 3-hydroxybutyryl-CoA epimerase: fadJ (C2E16_14800); 3-hydroxyacyl-CoA dehydrogenase / enoyl-CoA hydratase / 3-hydroxybutyryl-CoA epimerase / enoyl-CoA isomerase: C2E16_19480.
- (S)-3-Hydroxybutanoyl-CoA <=> Acetoacetyl-CoA. (S)-3-Hydroxybutanoyl-CoA + NAD+ <=> Acetoacetyl-CoA + NADH + H+ (R01975, EC 1.1.1.35). Catalysed by 3-hydroxyacyl-CoA dehydrogenase / enoyl-CoA hydratase / 3-hydroxybutyryl-CoA epimerase: fadJ; 3-hydroxyacyl-CoA dehydrogenase / enoyl-CoA hydratase / 3-hydroxybutyryl-CoA epimerase / enoyl-CoA isomerase: C2E16_19480.
- (S)-3-Hydroxybutanoyl-CoA <=> (R)-3-Hydroxybutanoyl-CoA (R03276, EC 5.1.2.3). Catalysed by 3-hydroxyacyl-CoA dehydrogenase / enoyl-CoA hydratase / 3-hydroxybutyryl-CoA epimerase: fadJ; 3-hydroxyacyl-CoA dehydrogenase / enoyl-CoA hydratase / 3-hydroxybutyryl-CoA epimerase / enoyl-CoA isomerase: C2E16_19480.
- meso-2,3-Butanediol <=> (R)-Acetoin. meso-2,3-Butanediol + NAD+ <=> (R)-Acetoin + NADH + H+ (R10505, EC 1.1.1.-). Catalysed by meso-butanediol dehydrogenase / (S,S)-butanediol dehydrogenase / diacetyl reductase: C2E16_00085, C2E16_13905; meso-butanediol dehydrogenase / (S,S)-butanediol dehydrogenase / diacetyl reductase: C2E16_16420.

The pathway described above: Butanoate metabolism - Mixta calida
KEGG pathway pcd00650
Class: Metabolism > Carbohydrate metabolism
